Phytohormone action > brassinosteroid > perception and signal transduction > transcription factor (BES/BZR)
Marchantia polymorpha, MapMan bin assignment (MapMan store resource 538)

Identifier: 11.3.2.4
Parent bin: Phytohormone action > brassinosteroid > perception and signal transduction

Genes assigned to this bin (2):
- mapoly0019s0096
- mapoly0072s0031
